Organism: Asparagus officinalis
Source: MapMan bin assignment (PLAZA 5.0)

Genes assigned to this bin (1):
- evm.TU.AsparagusV1_01.3071.V1.1

MapMan bin: Vesicle trafficking > endocytic trafficking > Retromer-mediated protein recycling > Retromer complex > component VPS26c
Identifier: 22.4.2.1.4
Parent bin: Vesicle trafficking > endocytic trafficking > Retromer-mediated protein recycling > Retromer complex
